A KEGG organism pathway
Organism: Halorubrum ezzemoulense (Prokaryotes > Archaea > Methanobacteriota > Halorubrum)
Derived from the reference map by orthology, which does not show that the pathway is active here.

## Reactions
  beta-Alanine <=> 3-Oxopropanoate. beta-Alanine + 2-Oxoglutarate <=> 3-Oxopropanoate + L-Glutamate (R00908, EC 2.6.1.19). Catalysed by 4-aminobutyrate aminotransferase: EO776_12305.
  beta-Alanine => D-4'-Phosphopantothenate. ATP + (R)-4-Phosphopantoate + beta-Alanine <=> AMP + Diphosphate + D-4'-Phosphopantothenate (R09379, EC 6.3.2.36). Catalysed by 4-phosphopantoate---beta-alanine ligase: EO776_05560.
  L-Aspartate => beta-Alanine. L-Aspartate <=> beta-Alanine + CO2 (R00489, EC 4.1.1.11). Catalysed by tyrosine decarboxylase / aspartate 1-decarboxylase: mfnA (EO776_04065).
  5,6-Dihydrouracil <=> 3-Ureidopropionate. 5,6-Dihydrouracil + H2O <=> 3-Ureidopropionate (R02269, EC 3.5.2.2). Catalysed by dihydropyrimidinase: EO776_16385.
  3-Ureidopropionate <=> beta-Alanine. 3-Ureidopropionate + H2O <=> beta-Alanine + CO2 + Ammonia (R00905, EC 3.5.1.6). Catalysed by beta-ureidopropionase / N-carbamoyl-L-amino-acid hydrolase: EO776_08850.
  3-Aminopropanal => beta-Alanine. 3-Aminopropanal + NAD+ + H2O <=> beta-Alanine + NADH + H+ (R00904, EC 1.2.1.3). Catalysed by aldehyde dehydrogenase (NAD+): EO776_16160, EO776_16180, EO776_06065.
  4-Aminobutyraldehyde => 4-Aminobutanoate. 4-Aminobutyraldehyde + NAD+ + H2O <=> 4-Aminobutanoate + NADH + H+ (R02549, EC 1.2.1.3). Catalysed by aldehyde dehydrogenase (NAD+): EO776_16160, EO776_16180, EO776_06065.
  1,3-Diaminopropane => 3-Aminopropanal. 1,3-Diaminopropane + Oxygen + H2O <=> 3-Aminopropanal + Ammonia + Hydrogen peroxide (R03139, EC 1.4.3.21). Catalysed by primary-amine oxidase: EO776_16170.

This pathway is beta-Alanine metabolism - Halorubrum ezzemoulense.
KEGG pathway hezz00410
Class: Metabolism > Metabolism of other amino acids
